# Peroxisome - Flavobacterium covae
KEGG pathway fcv04146
Organism: Flavobacterium covae (Prokaryotes > Bacteria > Bacteroidota > Flavobacterium)
The steps and any description are KEGG's general ones. This genome's genes are matched to them by orthology.
Class: Cellular Processes > Transport and catabolism

[Genes]
- AWN65_07795: AMP-dependent synthetase [K01897; EC 6.2.1.3]
- AWN65_12070: mevalonate kinase [K00869; EC 2.7.1.36]
- AWN65_08460: isocitrate dehydrogenase [K00031; EC 1.1.1.42]
- AWN65_06755: hydroxymethylglutaryl-CoA lyase [K01640; EC 4.1.3.4]
- AWN65_03965: catalase [K03781; EC 1.11.1.6]
- AWN65_03970: catalase [K03781; EC 1.11.1.6]
- AWN65_04110: superoxide dismutase [K04565; EC 1.15.1.1]
- AWN65_13910: superoxide dismutase [K04564; EC 1.15.1.1]
